Organism: Secale cereale
Source: MapMan bin assignment (PLAZA 5.0)

Genes assigned to this bin (3):
- GWHGASIY024012
- GWHGASIY030334
- GWHGASIY004456

MapMan bin: Cell wall organisation > hemicellulose > xylan > biosynthesis > glucuronosyltransferase activities > glucuronoxylan glucuronosyltransferase (IRX7)
Identifier: 21.2.2.1.2.2
Parent bin: Cell wall organisation > hemicellulose > xylan > biosynthesis > glucuronosyltransferase activities
